XMP biosynthesis via de novo pathway in Pontibacter korlensis

Class: Purine metabolism. Proteins placed by automatic annotation (unreviewed entries).

Sub-pathway: XMP from IMP
Step 1 of 1: IMP dehydrogenase (EC 1.1.1.205). Genes: guaB (PKOR_08860, A0A0E3UW99)
  IMP + NAD(+) + H2O = XMP + NADH + H(+) [RHEA:11708]
